# alpha-Linolenic acid metabolism - Escherichia albertii
KEGG pathway eal00592
Organism: Escherichia albertii (Prokaryotes > Bacteria > Enterobacteria > Escherichia)
The steps and any description are KEGG's general ones. This genome's genes are matched to them by orthology.
Only part of this genome's gene assignments is listed here.
Class: Metabolism > Lipid metabolism

Reactions:
3-Oxo-OPC8-CoA => OPC6-CoA. OPC6-CoA + Acetyl-CoA <=> CoA + 3-Oxo-OPC8-CoA (R07891, EC 2.3.1.16). Catalysed by acetyl-CoA acyltransferase: fadA (EAKF1_ch2099), fadI (EAKF1_ch3630).
3-Oxo-OPC6-CoA => OPC4-CoA. OPC4-CoA + Acetyl-CoA <=> CoA + 3-Oxo-OPC6-CoA (R07895, EC 2.3.1.16). Catalysed by acetyl-CoA acyltransferase: fadA, fadI.
3-Oxo-OPC4-CoA => (+)-7-Isojasmonic acid CoA. (+)-7-Isojasmonic acid CoA + Acetyl-CoA <=> CoA + 3-Oxo-OPC4-CoA (R07899, EC 2.3.1.16). Catalysed by acetyl-CoA acyltransferase: fadA, fadI.
Phosphatidylcholine => (9Z,12Z,15Z)-Octadecatrienoic acid. Phosphatidylcholine + H2O <=> 1-Acyl-sn-glycero-3-phosphocholine + (9Z,12Z,15Z)-Octadecatrienoic acid (R07859, EC 3.1.1.4). Catalysed by phospholipase A1/A2: pldA (EAKF1_ch2119c).
Phosphatidylcholine => (9Z,12Z,15Z)-Octadecatrienoic acid. Phosphatidylcholine + H2O <=> 2-Acyl-sn-glycero-3-phosphocholine + (9Z,12Z,15Z)-Octadecatrienoic acid (R07860, EC 3.1.1.32). Catalysed by phospholipase A1/A2: pldA.
